Organism: Secale cereale

Inferred computationally, by protein orthology, from the curated rice pathway; names of forms and residue numbers follow that pathway's proteins.

Steps, following the curated links (steps without a link are placed after those that make their inputs):

Reaction 1: dihydroneopterin aldolase
Reaction: dihydroneopterin -> glycolaldehyde + 6-hydroxymethyl-dihydropterin
Compartment: cytosol
Catalysed by: Homologues of dihydroneopterin aldolase (LOC_OS08G44210.1), dihydroneopterin aldolase activity (EC 4.1.2.25)
Where:
  dihydroneopterin = 7,8-dihydroneopterin
  Homologues of dihydroneopterin aldolase (LOC_OS08G44210.1) = any of SECCE1Rv1G0006680, SECCE7Rv1G0484760
Next: step 2

Reaction 2: 2-amino-4-hydroxy-6-hydroxymethyldihydropteridine pyrophosphokinase
Reaction: 6-hydroxymethyl-dihydropterin + ATP -> 2-amino-4-hydroxy-6-hydroxymethyl-7,8-dihydropteridine diphosphate + AMP
Compartment: cytosol
Catalysed by: SECCE2Rv1G0082210, 2-amino-4-hydroxy-6-hydroxymethyldihydropteridine diphosphokinase activity (EC 2.7.6.3)
Where:
  2-amino-4-hydroxy-6-hydroxymethyl-7,8-dihydropteridine diphosphate = (2-amino-4-hydroxy-7,8-dihydropteridin-6-yl)methyl trihydrogen diphosphate
Next: step 3

Reaction 3: Dihydropteroate synthase
Reaction: ABENZ + 2-amino-4-hydroxy-6-hydroxymethyl-7,8-dihydropteridine diphosphate -> 7,8-dihydropteroate + PPi
Compartment: cytosol
Catalysed by: dihydropteroate synthase, dihydropteroate synthase activity (EC 2.5.1.15)
Where:
  ABENZ = 4-aminobenzoic acid
  7,8-dihydropteroate = 7,8-dihydropteroic acid
  dihydropteroate synthase = any of SECCE2Rv1G0082210, SECCE1Rv1G0026260

Reaction 4: dihydrofolate reductase
Reaction: DHF + NADPH + H+ -> NADP+ + THF
Compartment: cytosol
Catalysed by: SECCE2Rv1G0131140, dihydrofolate reductase activity (EC 1.5.1.3)
Where:
  DHF = dihydrofolate(2-)
  THF = (6S)-5,6,7,8-tetrahydrofolate(2-)
Next: step 6, step 5
Leads on, in another pathway, to: Glycine hydroxymethyltransferase; Glycine hydroxymethyltransferase II

Reaction 5: tetrahydrofolate synthase
Reaction: ATP + L-Glu + THF -> ADP + Pi + THF-L-glutamate
Compartment: cytosol
Catalysed by: tetrahydrofolate synthase, tetrahydrofolylpolyglutamate synthase activity (EC 6.3.2.17)
Where:
  L-Glu = L-glutamate(1-)
  THF-L-glutamate = 5,6,7,8-tetrahydrofolyl-L-glutamic acid
  tetrahydrofolate synthase = any of SECCE1Rv1G0027270, SECCE5Rv1G0376100, SECCE1Rv1G0031650

Reaction 6: folylpolyglutamate synthetase
Reaction: ATP + a tetrahydrofolate polyglutamate + L-Glu -> ADP + Pi + a tetrahydrofolate polyglutamate
Compartment: cytosol
Catalysed by: tetrahydrofolate synthase, tetrahydrofolylpolyglutamate synthase activity (EC 6.3.2.17)
Follows, from another pathway: Glycine hydroxymethyltransferase

Reaction 7: an N10-formyl-tetrahydrofolate+ADP+phosphate->a tetrahydrofolate polyglutamate+ATP+formate
Reaction: an N10-formyl-tetrahydrofolate + ADP + Pi -> a tetrahydrofolate polyglutamate + ATP + HCOOH
Compartment: cytosol
Catalysed by: SECCE5Rv1G0330320
Where:
  HCOOH = formate

Genes (9): SECCE1Rv1G0006680, SECCE1Rv1G0026260, SECCE1Rv1G0027270, SECCE1Rv1G0031650, SECCE2Rv1G0082210, SECCE2Rv1G0131140, SECCE5Rv1G0330320, SECCE5Rv1G0376100, SECCE7Rv1G0484760

Pathway: Tetrahydrofolate biosynthesis II
Plant Reactome R-SCR-1119523; GO: tetrahydrofolate biosynthetic process (GO:0046654)

Parent pathway: Cofactor biosyntheses